# Vitamin B6 metabolism - Thermococcus guaymasensis
KEGG pathway tgy00750
Organism: Thermococcus guaymasensis (Prokaryotes > Archaea > Methanobacteriota > Thermococcus)
Derived from the reference map by orthology, which does not show that the pathway is active here.
Class: Metabolism > Metabolism of cofactors and vitamins

[Reactions]
  D-Ribose 5-phosphate + D-Glyceraldehyde 3-phosphate + L-Glutamine => Pyridoxal phosphate. D-Ribose 5-phosphate + D-Glyceraldehyde 3-phosphate + L-Glutamine <=> Pyridoxal phosphate + L-Glutamate + 3 H2O + Orthophosphate (R10089, EC 4.3.3.6). Catalysed by pyridoxal 5'-phosphate synthase pdxS subunit: X802_07090; pyridoxal 5'-phosphate synthase pdxT subunit: X802_07085.
  O-Phospho-4-hydroxy-L-threonine => 4-Hydroxy-L-threonine. O-Phospho-4-hydroxy-L-threonine + H2O <=> 4-Hydroxy-L-threonine + Orthophosphate (R05086, EC 4.2.3.1). Catalysed by threonine synthase: X802_01540, X802_05240.

[Modules complete in this genome]
  Pyridoxal phosphate biosynthesis, R5P + glyceraldehyde-3P + glutamine => pyridoxal-P (M00916)
